A KEGG organism pathway
Organism: Leclercia adecarboxylata (Prokaryotes > Bacteria > Enterobacteria > Leclercia)
Genes are placed on KEGG's reference pathway by orthology. The organism may not use every step.

Reaction sequence 1:
(1) L-Glutamate => L-Glutamyl-tRNA(Glu). tRNA(Glu) + L-Glutamate + ATP <=> L-Glutamyl-tRNA(Glu) + Diphosphate + AMP (R05578, EC 6.1.1.17). Catalysed by glutamyl-tRNA synthetase: gltX (APT61_06415).
(2) L-Glutamyl-tRNA(Glu) => (S)-4-Amino-5-oxopentanoate. L-Glutamyl-tRNA(Glu) + NADPH + H+ <=> (S)-4-Amino-5-oxopentanoate + tRNA(Glu) + NADP+ (R04109, EC 1.2.1.70). Catalysed by glutamyl-tRNA reductase: hemA (APT61_09185).
(3) (S)-4-Amino-5-oxopentanoate => 5-Aminolevulinate. 5-Aminolevulinate <=> (S)-4-Amino-5-oxopentanoate (R02272, EC 5.4.3.8). Catalysed by glutamate-1-semialdehyde 2,1-aminomutase: APT61_18325.
(4) 5-Aminolevulinate => Porphobilinogen. 2 5-Aminolevulinate <=> Porphobilinogen + 2 H2O (R00036, EC 4.2.1.24). Catalysed by porphobilinogen synthase: APT61_17640.
(5) Porphobilinogen => Hydroxymethylbilane. 4 Porphobilinogen + H2O <=> Hydroxymethylbilane + 4 Ammonia (R00084, EC 2.5.1.61). Catalysed by hydroxymethylbilane synthase: hemC (APT61_00950).
(6) Hydroxymethylbilane => Uroporphyrinogen III. Hydroxymethylbilane <=> Uroporphyrinogen III + H2O (R03165, EC 4.2.1.75). Catalysed by uroporphyrinogen-III synthase: hemD (APT61_00945).
(7) Uroporphyrinogen III => Coproporphyrinogen III. Uroporphyrinogen III <=> Coproporphyrinogen III + 4 CO2 (R03197, EC 4.1.1.37). Catalysed by uroporphyrinogen decarboxylase: hemE (APT61_21135).
(8) Coproporphyrinogen III => Protoporphyrinogen IX. Coproporphyrinogen III + Oxygen <=> Protoporphyrinogen IX + 2 CO2 + 2 H2O (R03220, EC 1.3.3.3). Catalysed by coproporphyrinogen III oxidase: APT61_06275. Alternatively: Coproporphyrinogen III + 2 S-Adenosyl-L-methionine <=> Protoporphyrinogen IX + 2 CO2 + 2 L-Methionine + 2 5'-Deoxyadenosine (R06895, EC 1.3.98.3). Catalysed by oxygen-independent coproporphyrinogen III oxidase: APT61_00165.
(9) Protoporphyrinogen IX => Protoporphyrin. Protoporphyrinogen IX + 3 Quinone <=> Protoporphyrin + 3 Hydroquinone (R09489, EC 1.3.5.3). Catalysed by menaquinone-dependent protoporphyrinogen oxidase: hemG (APT61_01145).
(10) Protoporphyrin => Heme. Protoporphyrin + Fe2+ <=> Heme + 2 H+ (R00310, EC 4.98.1.1). Catalysed by protoporphyrin/coproporphyrin ferrochelatase: APT61_17105.

Reaction sequence 2:
(1) L-Glutamyl-tRNA(Glu) => (S)-4-Amino-5-oxopentanoate. Reaction R04109 (hemA), as in step 2 of reaction sequence 1.
(2) (S)-4-Amino-5-oxopentanoate => 5-Aminolevulinate. Reaction R02272 (APT61_18325), as in step 3 of reaction sequence 1.
(3) 5-Aminolevulinate => Porphobilinogen. Reaction R00036 (APT61_17640), as in step 4 of reaction sequence 1.
(4) Porphobilinogen => Hydroxymethylbilane. Reaction R00084 (hemC), as in step 5 of reaction sequence 1.
(5) Hydroxymethylbilane => Uroporphyrinogen III. Reaction R03165 (hemD), as in step 6 of reaction sequence 1.
(6) Uroporphyrinogen III => Precorrin 2. 2 S-Adenosyl-L-methionine + Uroporphyrinogen III <=> 2 S-Adenosyl-L-homocysteine + Precorrin 2 (R03194, EC 2.1.1.107). Catalysed by uroporphyrin-III C-methyltransferase / precorrin-2 dehydrogenase / sirohydrochlorin ferrochelatase: cysG (APT61_01840), APT61_04690; uroporphyrin-III C-methyltransferase: APT61_00940.
(7) Precorrin 2 => Sirohydrochlorin. Precorrin 2 + NAD+ <=> Sirohydrochlorin + NADH + H+ (R03947, EC 1.3.1.76). Catalysed by uroporphyrin-III C-methyltransferase / precorrin-2 dehydrogenase / sirohydrochlorin ferrochelatase: cysG, APT61_04690.
(8) Sirohydrochlorin => Siroheme. Siroheme + 2 H+ <=> Fe2+ + Sirohydrochlorin (R02864, EC 4.99.1.4). Catalysed by uroporphyrin-III C-methyltransferase / precorrin-2 dehydrogenase / sirohydrochlorin ferrochelatase: cysG, APT61_04690.

Further reactions:
* Cob(II)yrinate a,c diamide => Adenosyl cobyrinate a,c diamide. 2 ATP + 2 Cob(II)yrinate a,c diamide + [Reduced NADPH---hemoprotein reductase] <=> 2 Triphosphate + 2 Adenosyl cobyrinate a,c diamide + [Oxidized NADPH---hemoprotein reductase] (R12184, EC 2.5.1.17). Catalysed by cob(I)alamin adenosyltransferase: APT61_09535.
* Coproporphyrin III => Fe-coproporphyrin III. Fe-coproporphyrin III + 2 H+ <=> Coproporphyrin III + Fe2+ (R11329, EC 4.99.1.9). Catalysed by protoporphyrin/coproporphyrin ferrochelatase: APT61_17105.
* Cob(I)yrinate a,c diamide => Adenosyl cobyrinate a,c diamide. Cob(I)yrinate a,c diamide + ATP <=> Adenosyl cobyrinate a,c diamide + Triphosphate (R05220, EC 2.5.1.17). Catalysed by cob(I)alamin adenosyltransferase: APT61_09535.
* Uroporphyrinogen I => Coproporphyrinogen I. Uroporphyrinogen I <=> Coproporphyrinogen I + 4 CO2 (R04972, EC 4.1.1.37). Catalysed by uroporphyrinogen decarboxylase: hemE.
* Fe2+ => Fe3+. Oxygen + 4 Fe2+ + 4 H+ <=> 4 Fe3+ + 2 H2O (R00078, EC 1.16.3.1). Catalysed by bacterioferritin: APT61_02045.
* Heme => Heme O. Heme + H2O + trans,trans-Farnesyl diphosphate <=> Heme O + Diphosphate (R07411, EC 2.5.1.141). Catalysed by heme o synthase: APT61_17365.
* Cob(I)alamin => Cobamide coenzyme. ATP + Cob(I)alamin <=> Triphosphate + Cobamide coenzyme (R01492, EC 2.5.1.17). Catalysed by cob(I)alamin adenosyltransferase: APT61_09535.
* Cobinamide => Adenosyl cobinamide. ATP + Cobinamide <=> Triphosphate + Adenosyl cobinamide (R07268, EC 2.5.1.17). Catalysed by cob(I)alamin adenosyltransferase: APT61_09535.

Name of this pathway: Porphyrin metabolism - Leclercia adecarboxylata
KEGG pathway lax00860
Class: Metabolism > Metabolism of cofactors and vitamins

Porphyrins are a group of chemical compounds with the backbone ring structure consisting of four linked pyrrole units. Metal complexes of porphyrins, as well as those of corrinoids with the one-carbon shorter ring structure, play important biological roles. They include iron-containing heme, magnesium-containing chlorophyll, nickel-containing coenzyme F430 and cobalt-containing cobamide (such as vitamin B12 coenzyme) as shown in this map.

Modules complete in this genome:
* Heme biosynthesis, plants and bacteria, glutamate => heme (M00121)
* Siroheme biosynthesis, glutamyl-tRNA => siroheme (M00846)
